formate assimilation into 5,10-methylenetetrahydrofolate

Organism: Ostreococcus lucimarinus
Source: OlucimarinusCyc enzyme list, placed on PMN pathways by enzyme name (computationally predicted pathway/genome database)

Reactions in order:
1. a tetrahydrofolate + ATP + formate <=> an N10-formyltetrahydrofolate + ADP + phosphate (EC 6.3.4.3; FORMATETHFLIG-RXN)
   enzyme: formate:tetrahydropteroylpolyglutamate ligase, encoded by EUGENE.1700010096
2. an N10-formyltetrahydrofolate + H+ <=> a 5,10-methenyltetrahydrofolate + H2O (EC 3.5.4.9; METHENYLTHFCYCLOHYDRO-RXN)
   enzyme: methenyltetrahydrofolate cyclohydrolase, encoded by GWEUK.14.292.1, EUGENE.1400010120, FGENESH1_PG.C_CHR_7000121
3. a 5,10-methenyltetrahydrofolate + NADPH <=> a 5,10-methylenetetrahydrofolate + NADP+ (EC 1.5.1.5; METHYLENETHFDEHYDROG-NADP-RXN)
   enzyme: methylenetetrahydrofolate dehydrogenase, encoded by GWEUK.14.292.1, EUGENE.1400010120, FGENESH1_PG.C_CHR_7000121

Genes (4): EUGENE.1700010096, GWEUK.14.292.1, EUGENE.1400010120, FGENESH1_PG.C_CHR_7000121

Identifier: PWY-1722
Pathway class: C1 Compound Utilization and Assimilation
Linked pathways: an N10-formyltetrahydrofolate -> 5-aminoimidazole ribonucleotide biosynthesis I
Evidence in the reference record: computational

Summary (from the reference record of this pathway):
General Background The transfer of one-carbon units is essential in several pathways of cellular metabolism. In many of these processes, one-carbon transfers are mediated by the coenzyme tetrahydrofolate (THF). Modified derivatives of THF supply the activated one-carbon units required for the biosynthesis of purines, thymidylate, L-methionine, L-histidine, (R)-pantothenate, and formylmethionyl-tRNAfmet. Various catabolic reactions generate specific one-carbon derivatives of THF, which are then interconverted between different oxidation states. The enzymes involved are EC 6.3.4.3, formate—tetrahydrofolate ligase, EC 3.5.4.9, methenyltetrahydrofolate cyclohydrolase, and EC 1.5.1.5, methylenetetrahydrofolate dehydrogenase (NADP+). In many eukaryotes (plants excluded) these three activities are catalyzed by a single trifunctional enzyme known as the C1-THF synthase. In the yeast Saccharomyces cerevisiae it has been shown that two forms of this enzyme exist - a cytosolic enzyme, and a mitochondrial enzyme [PMID 2836393]. About this pathway in methylotrophs Methylotrophic bacteria produce very large amounts of formaldehyde, which serves as a central intermediate in biosynthesis. It has been suggested that the formaldehyde concentration in the cytoplasm of a methylotroph would rise to 100mM in less than 1 minute if formaldehyde consumption would stop [PMID 11073907]. Several different pathways for Formaldehyde Oxidation are known in bacteria, encoded by unrelated or distantly related genes. In a pathway of major importance in methylotrophs, formaldehyde is converted to formate by enzymes that utilize the "archaea-like" cofactor tetrahydromethanopterin (H4MPT) (see formaldehyde oxidation V (H4MPT pathway)). The formate is then directed to the serine cycle for biosynthesis of metabolic building blocks. This pathway is utilized in methylotrophs for the assimilation of the formate into 5,10-methylene-tetrahydrofolate, which is fed to the serine cycle [PMID 14645277]. Note that the tetrahydrofolate-based pathway shown here is a major biosynthetic pathway, while the tetrahydromethanopterin pathway is used mostly for the generation of reducing power and ATP.
